Protein homeostasis > ubiquitin-proteasome system > ubiquitin-fold protein conjugation > Cullin-based ubiquitylation complexes > CUL4-DDB1 E3 ubiquitin ligase complexes > substrate adaptor activities > substrate adaptor (ASG2)
Triticum dicoccoides, MapMan bin assignment (PLAZA 5.0)

Identifier: 19.2.2.8.3.4.3
Parent bin: Protein homeostasis > ubiquitin-proteasome system > ubiquitin-fold protein conjugation > Cullin-based ubiquitylation complexes > CUL4-DDB1 E3 ubiquitin ligase complexes > substrate adaptor activities

Genes assigned to this bin (2):
- LOC119284489 (WD and tetratricopeptide repeats protein 1-like)
- LOC119291704 (WD and tetratricopeptide repeats protein 1-like)
